Aromatic Compound degradation in Acinetobacter celticus ANC 4603
Subsystem of EMBL GEMs Acinetobacter celticus ANC 4603, a genome-scale metabolic model of Acinetobacter celticus ANC 4603. It holds 3 reactions and 1 gene.
The model file names no subsystems; reactions are grouped by the subsystem or pathway that their identifiers have in BiGG, VMH, KEGG or MetaCyc, so a group may be only a fragment of its pathway.

- CoA + 4 H+ + O-Succinylbenzoyl-CoA <=> Succinyl-CoA + Benzoyl-CoA in the cytosol. Benzoylsuccinyl-CoA thiolase, no gene assigned.
- 4 H+ + Succinyl-CoA + Benzoate <=> Succinate + Benzoyl-CoA in the cytosol. Succinyl:benzoate CoA transferase, no gene assigned.
- H2O + NAD+ + Benzaldehyde => 2 H+ + NADH + Benzoate in the cytosol. Benzaldehyde dehydrogenase (EC 1.2.1.29), encoded by WP_068887746.1.